RNA processing > RNA surveillance > mRNA deadenylation-dependent decay > mRNA decapping complex > scaffold component VCS
Digitaria exilis, MapMan bin assignment (PLAZA 5.0)

Identifier: 16.4.2.2.4
Parent bin: RNA processing > RNA surveillance > mRNA deadenylation-dependent decay > mRNA decapping complex

Genes assigned to this bin (4):
- Dexi4A01G0012110
- Dexi1A01G0025760
- Dexi4B01G0012210
- Dexi1B01G0024660
